# Solute transport > primary active transport > P-type ATPase superfamily > P5 family

Organism: Ceratophyllum demersum
Source: MapMan bin assignment (PLAZA 5.0)

Solute transport > primary active transport > P-type ATPase superfamily > P5 family > P5-type cation-transporting ATPase (MIA) (2):
CDE04G2131, CDE02G1396

Identifier: 24.1.2.5
Parent bin: Solute transport > primary active transport > P-type ATPase superfamily
Child terms with annotated genes: Solute transport > primary active transport > P-type ATPase superfamily > P5 family > P5-type cation-transporting ATPase (MIA) (2)
